EMBL GEMs Pseudoalteromonas denitrificans DSM 6059: genome-scale metabolic model of Pseudoalteromonas denitrificans DSM 6059
Built automatically with CarveMe from the RefSeq genome (Machado et al. 2018, PMID 30192979).

The model has 1887 reactions, 1361 metabolites and 857 genes. Metabolites by compartment: cytosol 851, periplasm 294, extracellular space 216.
The model file names no subsystems; reactions are grouped by the subsystem or pathway that their identifiers have in BiGG, VMH, KEGG or MetaCyc, so a group may be only a fragment of its pathway.

Subsystems (reactions, genes):
- Exchange and demand reactions: 214, 0
- Glycerophospholipid metabolism: 199, 24
- Transport, Outer Membrane Porin: 169, 4
- Cofactor and Prosthetic Group Biosynthesis: 150, 144
- Transport, Inner Membrane: 131, 35
- Cell Envelope Biosynthesis: 123, 44
- Nucleotide Salvage Pathway: 122, 82
- Alternate Carbon Metabolism: 71, 57
- Membrane Lipid Metabolism: 58, 37
- Transport: 43, 26
- Lipopolysaccharide Biosynthesis / Recycling: 35, 25
- Arginine and proline metabolism: 34, 36
- Inorganic Ion Transport and Metabolism: 33, 24
- Transport, Outer Membrane: 28, 16
- Transport, extracellular: 27, 23
- Murein Recycling: 27, 22
- Oxidative Phosphorylation: 24, 40
- Valine, leucine, and isoleucine metabolism: 21, 20
- Purine and Pyrimidine Biosynthesis: 21, 21
- Tyrosine, Tryptophan, and Phenylalanine Metabolism: 20, 21
- Glycolysis / Gluconeogenesis: 20, 29
- Reactions with no subsystem: 19, 19
- Methionine Metabolism: 17, 13
- Histidine metabolism: 16, 17
- Cysteine Metabolism: 14, 28
- Pentose phosphate pathway: 14, 12
- Threonine and Lysine Metabolism: 13, 26
- Nitrogen metabolism: 12, 13
- Murein Biosynthesis: 12, 6
- Citric Acid Cycle: 10, 16
- Folate Metabolism: 10, 12
- Alanine and Aspartate Metabolism: 10, 12
- Glycine and Serine Metabolism: 10, 14
- Pyruvate metabolism: 8, 8
- Amino acids and related molecules: 8, 5
- Tyrosine metabolism: 6, 5
- Lysine metabolism: 6, 6
- Fatty Acid Metabolism: 6, 5
- Glutamate metabolism: 6, 9
- Anaplerotic Reactions: 6, 7
- Nucleotides and nucleic acids: 5, 1
- Aromatic Compound degradation: 5, 2
- 4 hydroxyphenylacetate catabolism: 5, 1
- NAD Metabolism: 5, 3
- Lipids: 4, 2
- Sulfur metabolism: 4, 3
- Methylglyoxal Metabolism: 4, 7
- Carbohydrates and related molecules: 4, 3
- Fatty Acid Degradation: 3, 4
- Vitamins and Cofactor Biosynthesis: 3, 2
- Amino Acid Metabolism: 3, 3
- Nucleotides: 3, 3
- Energy Metabolism: 3, 1
- Fatty acid activation: 3, 2
- Central Metabolism: 3, 4
- Glycine, serine, alanine, and threonine metabolism: 3, 3
- Glycerolipid metabolism: 2, 3
- Respiratory chain: 2, 0
- Glycine, serine and threonine metabolism: 2, 3
- Aromatic Compounds Degradation, Toluene Pathway: 2, 1
- Riboflavin metabolism: 2, 2
- Glyoxylate and dicarboxylate metabolism: 2, 2
- Glutathione metabolism: 2, 1
- Starch and sucrose metabolism: 2, 2
- Biomass and maintenance functions: 2, 3
- Aromatic Compounds Degradation, B Ketoadipate pathway: 1, 2
- Benzoate degradation: 1, 1
- Urea cycle and metabolism of amino groups: 1, 1
- Pyruvate Met: 1, 1
- Coenzymes and prosthetic groups: 1, 0
- IMP Biosynthesis: 1, 1
- Phenylalanine, tyrosine and tryptophan biosynthesis: 1, 2
- Alternate Carbon and Nitrogen source, Amines and Polyamines Metabolism: 1, 1
- ROS Detoxification: 1, 1
- Other Amino Acid Metabolism: 1, 2
- Other function: 1, 1
- Tetrahydrobiopterin: 1, 1
- Valine, leucine and isoleucine degradation: 1, 0
- Iron uptake and metabolism: 1, 3
- Calvin cycle/Pentose phosphate pathway: 1, 1
- Butanoate metabolism: 1, 1
- Terpenoid backbone biosynthesis: 1, 1
- Citrate cycle (TCA cycle): 1, 1
- Channel-type facilitator: 1, 5
- Fructose and mannose metabolism: 1, 1
- Nucleotide Metabolism: 1, 1
- Polyprenyl Metabolism: 1, 1
- Propanoate metabolism: 1, 1
- Wood Ljungadhl Pathway: 1, 0
- Other: 1, 0
- Membrane bioenergetics: 1, 0
- Nitrite metabolism: 1, 1
- Homogentisate Pathway: 1, 1
- Starch metabolism: 1, 1
- Alanine, aspartate and glutamate metabolism: 1, 1
- Oxidoreduction of electron transfer metabolites: 1, 1
- SUCC transport: 1, 1
- Phosphate and sulfur: 1, 1
- Cofactor and Prosthetic Group Metabolism: 1, 4
- Nucleotide interconversion: 1, 0
- Tryptophan metabolism: 1, 1

Biomass reaction Biomass reaction: 0.000215957 10-Formyltetrahydrofolate + 0.497466 L-Alanine + 0.000215957 S-Adenosyl-L-methionine + 0.286451 L-Arginine + 0.233442 L-Asparagine + 0.233442 L-Aspartate + 52.4155 ATP + 0.00504062 Calcium + 0.00504062 Chloride + 0.000557809 Coenzyme A + 9.68419e-05 Co2+ + 0.129292 CTP + 0.000686609 Cu2+ + 0.0886878 L-Cysteine + 0.0253397 DATP + 0.0261638 DCTP + 0.0261638 DGTP + 0.0253397 DTTP + 0.000215957 Flavin adenine dinucleotide oxidized + 0.00650293 Fe2+ + 0.00756142 Fe3+ + 0.254849 L-Glutamine + 0.254849 L-Glutamate + 0.59329 Glycine + 0.208303 GTP + 47.0666 H2O + 0.0917461 L-Histidine + 0.281354 L-Isoleucine + 0.189029 Potassium + 0.436303 L-Leucine + 0.332324 L-Lysine + 0.148832 L-Methionine + 0.00840103 Magnesium + 0.000215957 5,10-Methylenetetrahydrofolate + 0.000669178 Mn2+ + 9.68419e-05 Menaquinol 8 + 0.00177318 Nicotinamide adenine dinucleotide + 0.000432883 Nicotinamide adenine dinucleotide phosphate + 0.179414 L-Phenylalanine + 0.214074 L-Proline + 0.000215957 Pyridoxal 5'-phosphate + 0.000215957 Riboflavin + 0.208977 L-Serine + 0.004201 Sulfate + 0.000215957 5,6,7,8-Tetrahydrofolate + 0.000215957 Thiamine diphosphate + 0.245675 L-Threonine + 0.0550478 L-Tryptophan + 0.133541 L-Tyrosine + 0.0968419 Undecaprenyl-diphospho-N-acetylmuramoyl-(N-acetylglucosamine)-L-ala-D-glu-meso-2,6-diaminopimeloyl-D-ala-D-ala + 0.139553 UTP + 0.409798 L-Valine + 0.000330231 Zinc => 52.2462 ADP + 52.2462 H+ + 52.242 Phosphate + 0.749462 Diphosphate